# Lipid metabolism > lipid degradation > fatty acid degradation > auxiliary degradation activities > acyl-CoA thioesterase

Organism: Actinidia chinensis
Source: MapMan bin assignment (PLAZA 5.0)

Genes assigned to this bin (2):
- Actinidia02892
- Actinidia16662

Identifier: 5.7.3.5.4
Parent bin: Lipid metabolism > lipid degradation > fatty acid degradation > auxiliary degradation activities
